# Amino acid metabolism > biosynthesis > aspartate family > aspartate-derived amino acids > lysine

Organism: Gossypium hirsutum
Source: MapMan bin assignment (PLAZA 5.0)

Amino acid metabolism > biosynthesis > aspartate family > aspartate-derived amino acids > lysine > hydroxy-tetrahydrodihydrodipicolinate synthase (4):
- Gohir.D12G105200
- Gohir.D08G154500
- Gohir.A12G102000
- Gohir.A08G133200

Amino acid metabolism > biosynthesis > aspartate family > aspartate-derived amino acids > lysine > hydroxy-tetrahydrodihydrodipicolinate reductase (6):
- Gohir.D09G124433
- Gohir.A07G173900
- Gohir.D11G316700
- Gohir.D11G317300
- Gohir.D07G181200
- Gohir.A11G301700

Amino acid metabolism > biosynthesis > aspartate family > aspartate-derived amino acids > lysine > LL-diaminopimelate aminotransferase (2):
Gohir.A03G213000, Gohir.D02G234500

Amino acid metabolism > biosynthesis > aspartate family > aspartate-derived amino acids > lysine > diaminopimelate epimerase (2):
Gohir.A04G079400, Gohir.D04G118600

Amino acid metabolism > biosynthesis > aspartate family > aspartate-derived amino acids > lysine > diaminopimelate decarboxylase (4):
- Gohir.A12G043000
- Gohir.A13G033200
- Gohir.D12G029400
- Gohir.D13G031100

Identifier: 4.1.2.2.3
Parent bin: Amino acid metabolism > biosynthesis > aspartate family > aspartate-derived amino acids
Child terms with annotated genes: Amino acid metabolism > biosynthesis > aspartate family > aspartate-derived amino acids > lysine > hydroxy-tetrahydrodihydrodipicolinate synthase (4); Amino acid metabolism > biosynthesis > aspartate family > aspartate-derived amino acids > lysine > hydroxy-tetrahydrodihydrodipicolinate reductase (6); Amino acid metabolism > biosynthesis > aspartate family > aspartate-derived amino acids > lysine > LL-diaminopimelate aminotransferase (2); Amino acid metabolism > biosynthesis > aspartate family > aspartate-derived amino acids > lysine > diaminopimelate epimerase (2); Amino acid metabolism > biosynthesis > aspartate family > aspartate-derived amino acids > lysine > diaminopimelate decarboxylase (4)
